Tricarboxylic acid cycle in Cocleimonas flava

Class: Carbohydrate metabolism. Proteins placed by automatic annotation (unreviewed entries).

Sub-pathway: succinate from succinyl-CoA (ligase route)
Step 1 of 1: succinate--CoA ligase (ADP-forming) (EC 6.2.1.5); succinate--CoA ligase (GDP-forming) (EC 6.2.1.4). Genes: sucD (EV695_1045, A0A4R1F5K2), sucC (EV695_1046, A0A4R1F8W6)
  succinate + ATP + CoA = succinyl-CoA + ADP + phosphate [RHEA:17661]
  GTP + succinate + CoA = succinyl-CoA + GDP + phosphate [RHEA:22120]

Sub-pathway: fumarate from succinate (eukaryal route)
Step 1 of 1: succinate dehydrogenase (EC 1.3.5.1). Genes: EV695_1890 (A0A4R1F1Y0)
  a quinone + succinate = fumarate + a quinol [RHEA:40523]

Sub-pathway: (S)-malate from fumarate
Step 1 of 1: fumarate hydratase (EC 4.2.1.2). Genes: fumC (EV695_0114, A0A4R1F6S8)
  (S)-malate = fumarate + H2O [RHEA:12460]

Sub-pathway: oxaloacetate from (S)-malate (quinone route)
Step 1 of 1: malate dehydrogenase (quinone) (EC 1.1.5.4). Genes: mqo (EV695_3398, A0A4R1EN69), mqo (EV695_0100, A0A4R1F4I6)
  (S)-malate + a quinone = a quinol + oxaloacetate [RHEA:46012]

Sub-pathway: isocitrate from oxaloacetate
Step 1 of 2: citrate synthase (unknown stereospecificity) (EC 2.3.3.16); citrate (Si)-synthase (EC 2.3.3.1). Genes: EV695_0374 (A0A4R1F2V3), EV695_1034 (A0A4R1F5J7)
  oxaloacetate + acetyl-CoA + H2O = citrate + CoA + H(+) [RHEA:16845]
Step 1 of 2: citrate synthase (unknown stereospecificity) (EC 2.3.3.16); citrate (Si)-synthase (EC 2.3.3.1); 2-methylcitrate synthase (EC 2.3.3.5). Genes: EV695_2473 (A0A4R1ESI1)
  oxaloacetate + acetyl-CoA + H2O = citrate + CoA + H(+) [RHEA:16845]
  propanoyl-CoA + oxaloacetate + H2O = (2S,3S)-2-methylcitrate + CoA + H(+) [RHEA:23780]
Step 2 of 2: aconitate hydratase (EC 4.2.1.3); 2-methylisocitrate dehydratase (EC 4.2.1.99). Genes: EV695_1409 (A0A4R1F3B4)
  citrate = D-threo-isocitrate [RHEA:10336]
  (2S,3R)-3-hydroxybutane-1,2,3-tricarboxylate = 2-methyl-cis-aconitate + H2O [RHEA:17941]

Not placed at a step:
Other members. Genes: EV695_1889 (A0A4R1F4F3)
